Putrescine degradation in Strigops habroptila

Class: Amine and polyamine degradation. Proteins placed by automatic annotation (unreviewed entries).

Sub-pathway: N-acetylputrescine from putrescine
Step 1 of 1: diamine N-acetyltransferase (EC 2.3.1.57). Genes: SAT1 (A0A672TZH7)
  an alkane-alpha,omega-diamine + acetyl-CoA = an N-acetylalkane-alpha,omega-diamine + CoA + H(+) [RHEA:11116]
  spermidine + acetyl-CoA = N(1)-acetylspermidine + CoA + H(+) [RHEA:28150]
  spermine + acetyl-CoA = N(1)-acetylspermine + CoA + H(+) [RHEA:33099]
